Xylene degradation - Caldimonas brevitalea
KEGG pathway pbh00622
Organism: Caldimonas brevitalea (Prokaryotes > Bacteria > Betaproteobacteria > Caldimonas)
Genes are placed on KEGG's reference pathway by orthology. The organism may not use every step.
Class: Metabolism > Xenobiotics biodegradation and metabolism

[Reactions]
  2-Hydroxy-5-methyl-cis,cis-muconate <=> 2-Oxo-5-methyl-cis-muconate (R05389, EC 5.3.2.6). Catalysed by 4-oxalocrotonate tautomerase: praC (AAW51_0070), praC (AAW51_5195).

[Other genes on the map]
  AAW51_2847: fumarylacetoacetate hydrolase
